A KEGG organism pathway
Organism: Caldicellulosiruptor naganoensis (Prokaryotes > Bacteria > other Bacillota > Caldicellulosiruptor)
Genes are placed on KEGG's reference pathway by orthology. The organism may not use every step.
Only part of this genome's gene assignments is listed here.

## Interactions and regulation (reference wiring, genes placed by orthology)
- beta-Lactam antibiotics inhibits OTJ99_000219 [mrcA]/OTJ99_002184 [mrcA] and mrdA.

## Genes
- OTJ99_000219: PBP1A family penicillin-binding protein [K05366; EC 2.4.99.28, 3.4.16.4]
- OTJ99_002184: PBP1A family penicillin-binding protein [K05366; EC 2.4.99.28, 3.4.16.4]
- mrdA (OTJ99_001428): penicillin-binding protein 2 [K05515; EC 3.4.16.4]

This pathway is beta-Lactam resistance - Caldicellulosiruptor naganoensis.
KEGG pathway cnag01501
Class: Human Diseases > Drug resistance: antimicrobial

The beta-lactam antibiotics are the most widely used group of antibiotics, which exert their effect by interfering with the structural crosslinking of peptidoglycans in bacterial cell walls. Over the past decades, a rapid increase in the number of beta-lactam-resistant clinical isolates is observed. Bacterial resistance to beta-lactam antibiotics can be achieved by any of the following strategies: producing inactivating enzymes called beta-lactamases, altering the beta-lactam targets of penicillin-binding proteins (PBPs), reducing transport of beta-lactams into the periplasmic space via changes in porins, and using the mechanisms for exclusion of beta-lactams by way of efflux pumps. Resistance may result from intrinsic properties of organisms, through gene mutations, and through plasmid- and transposon-specified genes.
